EMBL GEMs Dethiosulfovibrio peptidovorans DSM 11002: Energy Metabolism
Organism: Dethiosulfovibrio peptidovorans DSM 11002
8 reactions and 11 genes.
The model file names no subsystems; reactions are grouped by the subsystem or pathway that their identifiers have in BiGG, VMH, KEGG or MetaCyc, so a group may be only a fragment of its pathway.

1. Quinon:iron(III) oxidoreductase (FERIRDe)
   2 Fe3+ [extracellular space] + Ubiquinol [cytosol] -> 2 Fe2+ [extracellular space] + 2 H+ [extracellular space] + Ubiquinone [cytosol]

2. Flavodoxin : nadp reductase (FLNDPR2r)
   2 Flavodoxin reduced + H+ + Nicotinamide adenine dinucleotide - reduced + 2 Nicotinamide adenine dinucleotide phosphate <-> 2 Flavodoxin semi oxidized + Nicotinamide adenine dinucleotide + 2 Nicotinamide adenine dinucleotide phosphate - reduced  (cytosol)
   Genes: WP_005658580.1 and WP_005661838.1

3. Ferredoxin : nadp reductase (FRNDPR2r)
   H+ + Nicotinamide adenine dinucleotide - reduced + 2 Nicotinamide adenine dinucleotide phosphate + Ferredoxin (reduced form 4:2) -> Nicotinamide adenine dinucleotide + 2 Nicotinamide adenine dinucleotide phosphate - reduced + Ferredoxin (oxidized form 4:2)  (cytosol)
   Genes: WP_005658580.1 and WP_005661838.1

4. NAD:FAD oxidoreductase (NADFADOR)
   Flavin adenine dinucleotide reduced + 2 Nicotinamide adenine dinucleotide + Ferredoxin (reduced form 4:2) <-> Flavin adenine dinucleotide oxidized + 2 Nicotinamide adenine dinucleotide - reduced + Ferredoxin (oxidized form 4:2)  (cytosol)

5. Ferredoxin NADH linked hydrogenase (HYDFDN)
   3 H+ + Nicotinamide adenine dinucleotide - reduced + Ferredoxin (reduced form 4:2) -> 2 H2 + Nicotinamide adenine dinucleotide + Ferredoxin (oxidized form 4:2)  (cytosol)
   Genes: WP_005659981.1 and WP_005661832.1 and WP_005662521.1

6. NADH dehydrogenase (NADHDH)
   3 H+ [cytosol] + Nicotinamide adenine dinucleotide - reduced [cytosol] + Ubiquinone [cytosol] -> Nicotinamide adenine dinucleotide [cytosol] + 2 H+ [extracellular space] + Ubiquinol [cytosol]
   Genes: WP_005658575.1 or WP_005661836.1 or WP_040382912.1

7. Rubredoxin oxidoreductase (RDXR)
   Nicotinamide adenine dinucleotide - reduced + 2 Rubredoxin oxidized -> H+ + Nicotinamide adenine dinucleotide + 2 Rubredoxin reduced  (cytosol)
   Genes: WP_005658603.1 and WP_005660294.1

8. Rubredoxin oxygen reductase (ROO)
   4 H+ + O2 + 4 Rubredoxin reduced -> 2 H2O + 4 Rubredoxin oxidized  (cytosol)
   Genes: WP_005658603.1 and WP_005660067.1